Organism: Pseudarthrobacter psychrotolerans. Proteins placed by automatic annotation (unreviewed entries).

Sub-pathway: (S)-tetrahydrodipicolinate from L-aspartate
Step 1 of 4: aspartate kinase (EC 2.7.2.4). Genes: GU243_19140 (A0A6P1NQW3)
  L-aspartate + ATP = 4-phospho-L-aspartate + ADP [RHEA:23776]
Step 3 of 4: 4-hydroxy-tetrahydrodipicolinate synthase (EC 4.3.3.7). Genes: dapA (GU243_00920, A0A6P1NDB3), dapA (GU243_01640, A0A6P1NJQ2)
  L-aspartate 4-semialdehyde + pyruvate = (2S,4S)-4-hydroxy-2,3,4,5-tetrahydrodipicolinate + H2O + H(+) [RHEA:34171]
Step 4 of 4: 4-hydroxy-tetrahydrodipicolinate reductase (EC 1.17.1.8). Genes: dapB (GU243_01615, A0A6P1NDM9)
  (S)-2,3,4,5-tetrahydrodipicolinate + NADP(+) + H2O = (2S,4S)-4-hydroxy-2,3,4,5-tetrahydrodipicolinate + NADPH + H(+) [RHEA:35331]
  (S)-2,3,4,5-tetrahydrodipicolinate + NAD(+) + H2O = (2S,4S)-4-hydroxy-2,3,4,5-tetrahydrodipicolinate + NADH + H(+) [RHEA:35323]

Sub-pathway: LL-2,6-diaminopimelate from (S)-tetrahydrodipicolinate (succinylase route)
Step 1 of 3: 2,3,4,5-tetrahydropyridine-2,6-dicarboxylate N-succinyltransferase (EC 2.3.1.117). Genes: dapD (GU243_08145, A0A6P1NSE3)
  (S)-2,3,4,5-tetrahydrodipicolinate + succinyl-CoA + H2O = (S)-2-succinylamino-6-oxoheptanedioate + CoA [RHEA:17325]

Sub-pathway: DL-2,6-diaminopimelate from LL-2,6-diaminopimelate
Step 1 of 1: diaminopimelate epimerase (EC 5.1.1.7). Genes: dapF (GU243_01700, A0A6P1NPI4)
  (2S,6S)-2,6-diaminopimelate = meso-2,6-diaminopimelate [RHEA:15393]

Sub-pathway: L-lysine from DL-2,6-diaminopimelate
Step 1 of 1: diaminopimelate decarboxylase (EC 4.1.1.20). Genes: lysA (GU243_07135, A0A6P1NIY7)
  meso-2,6-diaminopimelate + H(+) = L-lysine + CO2 [RHEA:15101]

Pathway: L-lysine biosynthesis via DAP pathway (amino-acid biosynthesis) in Pseudarthrobacter psychrotolerans.
